Fatty Acid Oxidation (Decanoate) (SMP0490535)

Organism: Methylococcus capsulatus
Category: Metabolite Pathway / Metabolic
Propagated by homology from SMP0001034

Description:
Fatty acid oxidation is also known as beta-oxidation. Fatty acids are an important energy source because they are anhydrous and can be reduced. Fatty acids are good sources of energy as they yield more energy than carbohydrates. The fatty acid oxidation pathway degrades fatty acids into acetyl-CoA under anaerobic and aerobic conditions. Enzymes of this pathway can process short and long chain fatty acids. The first step in the pathway is the conversion of acyl-CoA to enoyl-CoA. The pathway continues in a cycle, each turn removing two carbon atoms from the input acyl-CoA to produce acetyl-CoA. Each turn also produces NADH.

Proteins:
Histidine kinase; 3-oxoacyl-[acyl-carrier-protein] synthase I; Phosphoribosylformylglycinamidine cyclo-ligase; Phosphoribosylaminoimidazole-succinocarboxamide synthase

Genes in the diagram:
MCNOR_0383, purM, purC, MCNOR_3041

Compounds and other labels in the diagram:
(2E)-Decenoyl-CoA; 3-Hydroxydecanoyl-CoA; 3-Oxodecanoyl-CoA; Acetyl-CoA; Adenosine monophosphate; Adenosine triphosphate; an oxidized electron-transfer flavoprotein ; Capric acid; Coenzyme A; Decanoyl-CoA; Fatty acid; Hydrogen Ion; NAD; NADH; Octanoyl-CoA; Reduced electron-transfer flavoprotein; Water

Reactions among these elements:
1. Decanoyl-CoA + Hydrogen Ion + an oxidized electron-transfer flavoprotein  => Reduced electron-transfer flavoprotein + (2E)-Decenoyl-CoA